One subsystem of AGORA2 Mucispirillum schaedleri ASF457, a genome-scale metabolic model of Mucispirillum schaedleri ASF457, version 2.01: 27 reactions and 12 genes.
Reactions are grouped by the subsystem they have in other AGORA2 strains.

reaction | equation | compartment | EC | gene rule | PMID
Cobinamide adenyltransferase | ATP + Cobinamide + proton <=> Adenosyl cobinamide + triphosphate(5-) | cytoplasm | 2.5.1.17 | N508_RS02805 | -
Adenosyl cobinamide kinase | Adenosyl cobinamide + ATP => Adenosyl cobinamide phosphate + ADP + proton | cytoplasm | 2.7.1.156 | - | -
Adenosyl cobinamide phosphate guanyltransferase | Adenosyl cobinamide phosphate + GTP + proton => Adenosine-GDP-cobinamide + Diphosphate | cytoplasm | 2.7.1.156 | - | -
Adenosylcobalamin 5-phosphate synthase | Adenosine-GDP-cobinamide + N1-(alpha-D-ribosyl)-5,6-dimethylbenzimidazole => Adenosylcobalamin + GMP + proton | cytoplasm | 3.1.3.73 | - | -
precorrin-2 C20-methyltransferase | S-Adenosyl-L-methionine + cobalt-precorrin 2 => S-Adenosyl-L-homocysteine + cobalt-precorrin 3 + proton | cytoplasm | 2.1.1.130 | N508_RS02890 | -
S adenosyl L methionine precorrin 1 C methyltransferase | S-Adenosyl-L-methionine + Precorrin 1 <=> S-Adenosyl-L-homocysteine + dihydrosirohydrochlorin | cytoplasm | - | N508_RS02860 | -
S adenosyl L methionine uroporphyrinogen III C methyltransferase | S-Adenosyl-L-methionine + Uroporphyrinogen III <=> S-Adenosyl-L-homocysteine + proton + Precorrin 1 | cytoplasm | - | N508_RS02860 | -
precorrin-2 C20-methyltransferase | S-Adenosyl-L-methionine + dihydrosirohydrochlorin => S-Adenosyl-L-homocysteine + proton + Precorrin 3 A | cytoplasm | 2.1.1.130 | N508_RS02890 | -
sirohydrochlorin dehydrogenase (NAD) | dihydrosirohydrochlorin + Nicotinamide adenine dinucleotide => proton + Nicotinamide adenine dinucleotide - reduced + sirohydrochlorin | cytoplasm | 1.3.1.76, 2.1.1.107 | - | -
sirohydrochlorin ferrochelatase | Fe2+ + sirohydrochlorin => 3 proton + Siroheme | cytoplasm | 2.1.1.107, 1.3.1.76, 4.99.1.4 | - | -
precorrin-3B C17-methyltransferase | S-Adenosyl-L-methionine + cobalt-precorrin 3 => S-Adenosyl-L-homocysteine + cobalt-precorrin 4 | cytoplasm | 2.1.1.131 | N508_RS02875 | -
precorrin-4 C11-methyltransferase | S-Adenosyl-L-methionine + cobalt-precorrin 4 => S-Adenosyl-L-homocysteine + cobalt-precorrin 5 + proton | cytoplasm | 2.1.1.133 | N508_RS02885 | -
precorrin-6A reductase | cobalt-precorrin 6 + proton + Nicotinamide adenine dinucleotide phosphate - reduced => cobalt-dihydro-precorrin 6 + Nicotinamide adenine dinucleotide phosphate | cytoplasm | 1.3.1.54 | N508_RS02870 | -
precorrin-6Y C5,15-methyltransferase (decarboxylating) | 2 S-Adenosyl-L-methionine + cobalt-dihydro-precorrin 6 => 2 S-Adenosyl-L-homocysteine + Carbon dioxide + cobalt-precorrin 8 + proton | cytoplasm | 2.1.1.132 | N508_RS02850 | -
precorrin-8X methylmutase | cobalt-precorrin 8 <=> Cobyrinate | cytoplasm | 5.4.1.2 | N508_RS02800 | -
Oxygen Independent coproporphyrinogen-III oxidase | 2 S-Adenosyl-L-methionine + Coproporphyrinogen III => 2 Carbon dioxide + 2 5-Deoxyadenosine + 2 L-methionine + Protoporphyrinogen IX | cytoplasm | 1.3.99.22 | - | -
cob(I)yrinic acid a,c-diamide adenosyltransferase | ATP + Cob(I)yrinate a,c diamide + proton => Adenosyl cobyrinate diamide + triphosphate(5-) | cytoplasm | 2.5.1.17 | N508_RS02805 | -
adenosylcobyric acid synthase (glutamine-hydrolysing) | Adenosyl cobyrinate diamide + 4 ATP + 4 L-glutamine + 4 Water => adenosyl-cobyric acid + 4 ADP + 4 L-glutamate + 4 proton + 4 hydrogenphosphate | cytoplasm | 6.3.5.10 | N508_RS02810 | -
adenosylcobinamide-phosphate synthase | adenosyl-cobyric acid + 1-Aminopropan-2-ol + ATP => Adenosyl cobinamide + ADP + proton + hydrogenphosphate | cytoplasm | 6.3.1.10 | N508_RS02820 | -
adenosylcobinamide-phosphate synthase | adenosyl-cobyric acid + D-1-Aminopropan-2-ol O-phosphate + ATP => Adenosyl cobinamide phosphate + ADP + proton + hydrogenphosphate | cytoplasm | 6.3.1.10 | N508_RS02820 | -
precorrin-3B C17-methyltransferase | S-Adenosyl-L-methionine + Precorrin 3B => S-Adenosyl-L-homocysteine + 3 proton + Precorrin 4 | cytoplasm | 2.1.1.131 | N508_RS02875 | -
precorrin-4 C11-methyltransferase | S-Adenosyl-L-methionine + Precorrin 4 => S-Adenosyl-L-homocysteine + proton + Precorrin 5 | cytoplasm | 2.1.1.133 | N508_RS02885 | -
precorrin-6A reductase | proton + Nicotinamide adenine dinucleotide phosphate - reduced + Precorrin 6A => Nicotinamide adenine dinucleotide phosphate + Precorrin 6B | cytoplasm | 1.3.1.54 | N508_RS02870 | -
precorrin-6Y C5,15-methyltransferase (decarboxylating) | 2 S-Adenosyl-L-methionine + Precorrin 6B => 2 S-Adenosyl-L-homocysteine + Carbon dioxide + 2 proton + Precorrin 8 | cytoplasm | 2.1.1.132 | N508_RS02850 or N508_RS02850 | -
precorrin-8X methylmutase | proton + Precorrin 8 => Hydrogenobyrinate | cytoplasm | 5.4.1.2 | N508_RS02800 | -
alpha-ribazole 5-phosphate phosphatase | N1-(5-Phospho-alpha-D-ribosyl)-5,6-dimethylbenzimidazole + Water => hydrogenphosphate + N1-(alpha-D-ribosyl)-5,6-dimethylbenzimidazole | cytoplasm | 3.1.3.- | N508_RS02825 | -
threonine-phosphate decarboxylase | proton + L-Threonine O-3-phosphate => D-1-Aminopropan-2-ol O-phosphate + Carbon dioxide | cytoplasm | 4.1.1.81 | N508_RS02815 | -

Subsystem: Vitamin B12 metabolism